Glutathione biosynthesis in Marinimicrobium koreense

Class: Sulfur metabolism. Proteins placed by automatic annotation (unreviewed entries).

Sub-pathway: glutathione from L-cysteine and L-glutamate
Step 1 of 2: glutamate--cysteine ligase (EC 6.3.2.2). Genes: gshA (EDC38_2983, A0A3N1NRH6)
  L-cysteine + L-glutamate + ATP = gamma-L-glutamyl-L-cysteine + ADP + phosphate + H(+) [RHEA:13285]
Step 2 of 2: glutathione synthase (EC 6.3.2.3). Genes: gshB (EDC38_2082, A0A3N1P1K0)
  gamma-L-glutamyl-L-cysteine + glycine + ATP = glutathione + ADP + phosphate + H(+) [RHEA:13557]
